Organism: Vaccinium macrocarpon
Source: MapMan bin assignment (PLAZA 5.0)

Protein kinase (1):
vmacro11647

Protein kinase (4):
vmacro04780, vmacro19918, vmacro01811, vmacro12910

Signalling protein kinase (11):
vmacro21826, vmacro08616, vmacro21103, vmacro13953, vmacro20207, vmacro03013, vmacro23341, vmacro02317, vmacro17284, vmacro04399, vmacro13292

MapMan bin: Phytohormone action > brassinosteroid > perception and signal transduction > receptor complex
Identifier: 11.3.2.1
Parent bin: Phytohormone action > brassinosteroid > perception and signal transduction
Child terms with annotated genes: Phytohormone action > brassinosteroid > perception and signal transduction > receptor complex > receptor protein kinase (BRI/BRL) (1); Phytohormone action > brassinosteroid > perception and signal transduction > receptor complex > co-receptor protein kinase (BAK/SERK) (4); Phytohormone action > brassinosteroid > perception and signal transduction > receptor complex > signalling protein kinase (BSK) (11)
